Ascorbate and aldarate metabolism - Cryptococcus tetragattii
KEGG pathway cteg00053
Organism: Cryptococcus tetragattii (Eukaryotes > Fungi > Basidiomycetes > Tremellomycetes)
Derived from the reference map by orthology, which does not show that the pathway is active here.
Class: Metabolism > Carbohydrate metabolism

Ascorbate biosynthesis, animals, glucose-1P => ascorbate (module M00129, partly present):
(1) D-Glucose 1-phosphate => UDP-glucose. UTP + D-Glucose 1-phosphate <=> Diphosphate + UDP-glucose (R00289, EC 2.7.7.9). Catalysed by UTP--glucose-1-phosphate uridylyltransferase: I308_102052 (91988910).
(2) UDP-glucose => UDP-glucuronate. UDP-glucose + H2O + 2 NAD+ <=> UDP-glucuronate + 2 NADH + 2 H+ (R00286, EC 1.1.1.22). Catalysed by UDPglucose 6-dehydrogenase: I308_100033 (91986891).
(3) UDP-glucuronate <=> beta-D-Glucuronoside. Reaction R01383. No gene is listed for this step.
(4) beta-D-Glucuronoside => D-Glucuronate. Reaction R01478. No gene is listed for this step.
(5) D-Glucuronate <=> L-Gulonate. L-Gulonate + NADP+ <=> D-Glucuronate + NADPH + H+ (R01481, EC 1.1.1.2). Catalysed by alcohol dehydrogenase (NADP+): I308_102202 (91989060), I308_105297 (91992153).
(6) L-Gulonate <=> L-Gulono-1,4-lactone. L-Gulono-1,4-lactone + H2O <=> L-Gulonate (R02933, EC 3.1.1.17). Catalysed by gluconolactonase: I308_105534 (91992389).
(7) L-Gulono-1,4-lactone => Ascorbate. L-Gulono-1,4-lactone + Oxygen <=> L-xylo-Hexulonolactone + Hydrogen peroxide (R03184, EC 1.1.3.8). Catalysed by L-gulonolactone oxidase: I308_106334 (91993189). Then: Ascorbate <=> L-xylo-Hexulonolactone (R00647). Non-enzymatic. Alternatively: L-Gulono-1,4-lactone + Oxygen <=> Ascorbate + Hydrogen peroxide (R10053, EC 1.1.3.8). Catalysed by L-gulonolactone oxidase: I308_106334.

Further reactions:
- myo-Inositol => D-Glucuronate. myo-Inositol + Oxygen <=> D-Glucuronate + H2O (R01184, EC 1.13.99.1). Catalysed by inositol oxygenase: I308_103615 (91990471), I308_105690 (91992545).
- D-Glucuronolactone <=> D-Glucarate. D-Glucuronolactone + NAD+ + 2 H2O <=> D-Glucarate + NADH + H+ (R02957, EC 1.2.1.3). Catalysed by aldehyde dehydrogenase (NAD+): I308_100189 (91987047), I308_100386 (91987244), I308_103620 (91990476), I308_106243 (91993098); aldehyde dehydrogenase family 7 member A1: I308_100994 (91987852).
- 2,5-Dioxopentanoate <=> 2-Oxoglutarate. 2,5-Dioxopentanoate + NADP+ + H2O <=> 2-Oxoglutarate + NADPH + H+ (R00264, EC 1.2.1.3). Catalysed by aldehyde dehydrogenase (NAD+): I308_100189, I308_100386, I308_103620, I308_106243.
- D-Arabinose <=> D-Arabinono-1,4-lactone. D-Arabinose + NAD+ <=> D-Arabinono-1,4-lactone + NADH + H+ (R01574, EC 1.1.1.116). Catalysed by D-arabinose 1-dehydrogenase: I308_104965 (91991821).
